Organism: Candidatus Bartonella washoeensis Sb944nv. Proteins placed by automatic annotation (unreviewed entries).

Sub-pathway: N(2)-acetyl-L-ornithine from L-glutamate
Step 1 of 4: amino-acid N-acetyltransferase (EC 2.3.1.1); glutamate N-acetyltransferase (EC 2.3.1.35). Genes: argJ (MCQ_00052, J0QEU0)
  L-glutamate + acetyl-CoA = N-acetyl-L-glutamate + CoA + H(+) [RHEA:24292]
  N(2)-acetyl-L-ornithine + L-glutamate = N-acetyl-L-glutamate + L-ornithine [RHEA:15349]
Step 2 of 4: acetylglutamate kinase (EC 2.7.2.8). Genes: argB (MCQ_00840, J0Q9D0)
  N-acetyl-L-glutamate + ATP = N-acetyl-L-glutamyl 5-phosphate + ADP [RHEA:14629]
Step 3 of 4: N-acetyl-gamma-glutamyl-phosphate reductase (EC 1.2.1.38). Genes: argC (MCQ_00464, J1JB86)
  N-acetyl-L-glutamate 5-semialdehyde + phosphate + NADP(+) = N-acetyl-L-glutamyl 5-phosphate + NADPH + H(+) [RHEA:21588]
Step 4 of 4: acetylornithine transaminase (EC 2.6.1.11). Genes: argD (MCQ_00879, J0YW41)
  N(2)-acetyl-L-ornithine + 2-oxoglutarate = N-acetyl-L-glutamate 5-semialdehyde + L-glutamate [RHEA:18049]

Sub-pathway: carbamoyl phosphate from bicarbonate
Step 1 of 1: carbamoyl-phosphate synthase (glutamine-hydrolyzing) (EC 6.3.5.5). Genes: carA (MCQ_01062, J0YUL6)
  hydrogencarbonate + L-glutamine + 2 ATP + H2O = carbamoyl phosphate + L-glutamate + 2 ADP + phosphate + 2 H(+) [RHEA:18633]
  L-glutamine + H2O = L-glutamate + NH4(+) [RHEA:15889]
Step 1 of 1: carbamoyl-phosphate synthase (glutamine-hydrolyzing) (EC 6.3.5.5); carbamoyl-phosphate synthase (ammonia) (EC 6.3.4.16). Genes: carB (MCQ_01065, J0Q125)
  hydrogencarbonate + L-glutamine + 2 ATP + H2O = carbamoyl phosphate + L-glutamate + 2 ADP + phosphate + 2 H(+) [RHEA:18633]
  hydrogencarbonate + NH4(+) + 2 ATP = carbamoyl phosphate + 2 ADP + phosphate + 2 H(+) [RHEA:18029]

Sub-pathway: L-arginine from L-ornithine and carbamoyl phosphate
Step 2 of 3: argininosuccinate synthase (EC 6.3.4.5). Genes: argG (MCQ_00798, J1J516)
  L-citrulline + L-aspartate + ATP = 2-(N(omega)-L-arginino)succinate + AMP + diphosphate + H(+) [RHEA:10932]
Step 3 of 3: argininosuccinate lyase (EC 4.3.2.1). Genes: argH (MCQ_00724, J0YVQ7)
  2-(N(omega)-L-arginino)succinate = fumarate + L-arginine [RHEA:24020]

Pathway: L-arginine biosynthesis (amino-acid biosynthesis) in Candidatus Bartonella washoeensis Sb944nv.
